# Folate biosynthesis - Nocardia nova
KEGG pathway nno00790
Organism: Nocardia nova (Prokaryotes > Bacteria > Actinomycetota > Nocardia)
Projected from a reference pathway through KEGG orthologs, so not all of it need apply to this organism.
Class: Metabolism > Metabolism of cofactors and vitamins

Tetrahydrofolate biosynthesis, GTP => THF (module M00126, partly present):
1) GTP => Formamidopyrimidine nucleoside triphosphate. GTP + H2O <=> Formamidopyrimidine nucleoside triphosphate (R00428, EC 3.5.4.16). Catalysed by GTP cyclohydrolase IA: folE1 (NONO_c04280), folE2 (NONO_c36380).
2) Formamidopyrimidine nucleoside triphosphate => 2,5-Diaminopyrimidine nucleoside triphosphate. Formamidopyrimidine nucleoside triphosphate + H2O <=> 2,5-Diaminopyrimidine nucleoside triphosphate + Formate (R05046, EC 3.5.4.16). Catalysed by GTP cyclohydrolase IA: folE1, folE2.
3) 2,5-Diaminopyrimidine nucleoside triphosphate <=> 2,5-Diamino-6-(5'-triphosphoryl-3',4'-trihydroxy-2'-oxopentyl)-amino-4-oxopyrimidine (R05048, EC 3.5.4.16). Catalysed by GTP cyclohydrolase IA: folE1, folE2.
4) 2,5-Diamino-6-(5'-triphosphoryl-3',4'-trihydroxy-2'-oxopentyl)-amino-4-oxopyrimidine => 7,8-Dihydroneopterin 3'-triphosphate. 7,8-Dihydroneopterin 3'-triphosphate + H2O <=> 2,5-Diamino-6-(5'-triphosphoryl-3',4'-trihydroxy-2'-oxopentyl)-amino-4-oxopyrimidine (R04639, EC 3.5.4.16). Catalysed by GTP cyclohydrolase IA: folE1, folE2.
5) 7,8-Dihydroneopterin 3'-triphosphate => Dihydroneopterin phosphate. Reaction R04638. No gene is listed for this step.
6) Dihydroneopterin phosphate => 7,8-Dihydroneopterin. Reaction R04621. No gene is listed for this step.
7) 7,8-Dihydroneopterin => 6-(Hydroxymethyl)-7,8-dihydropterin. 7,8-Dihydroneopterin <=> Glycolaldehyde + 6-(Hydroxymethyl)-7,8-dihydropterin (R03504, EC 4.1.2.25). Catalysed by 7,8-dihydroneopterin aldolase/epimerase/oxygenase: folB (NONO_c04300).
8) 6-(Hydroxymethyl)-7,8-dihydropterin => 6-Hydroxymethyl-7,8-dihydropterin diphosphate. ATP + 6-(Hydroxymethyl)-7,8-dihydropterin <=> AMP + 6-Hydroxymethyl-7,8-dihydropterin diphosphate (R03503, EC 2.7.6.3). Catalysed by 2-amino-4-hydroxy-6-hydroxymethyldihydropteridine diphosphokinase: folK (NONO_c04310).
9) From the product of step 7: 6-(Hydroxymethyl)-7,8-dihydropterin => Dihydropteroate. 6-(Hydroxymethyl)-7,8-dihydropterin + 4-Aminobenzoate <=> Dihydropteroate + H2O (R03066, EC 2.5.1.15). Catalysed by dihydropteroate synthase: folP1 (NONO_c04290), folP2 (NONO_c64400).
10) From the product of step 8: 6-Hydroxymethyl-7,8-dihydropterin diphosphate => Dihydropteroate. 6-Hydroxymethyl-7,8-dihydropterin diphosphate + 4-Aminobenzoate <=> Diphosphate + Dihydropteroate (R03067, EC 2.5.1.15). Catalysed by dihydropteroate synthase: folP1, folP2.
11) Dihydropteroate => Dihydrofolate. ATP + Dihydropteroate + L-Glutamate <=> ADP + Orthophosphate + Dihydrofolate (R02237, EC 6.3.2.12, 6.3.2.17). Catalysed by dihydrofolate synthase / folylpolyglutamate synthase: folC (NONO_c59330).
12) Dihydrofolate <=> Tetrahydrofolate. Tetrahydrofolate + NAD+ <=> Dihydrofolate + NADH + H+ (R00936, EC 1.5.1.3). Catalysed by dihydrofolate reductase: dfrA (NONO_c68280). Alternatively: Tetrahydrofolate + NADP+ <=> Dihydrofolate + NADPH + H+ (R00939, EC 1.5.1.3). Catalysed by dihydrofolate reductase: dfrA.

Further reactions:
GTP => 2,5-Diamino-6-(5-phospho-D-ribosylamino)pyrimidin-4(3H)-one. GTP + 4 H2O <=> Formate + 2,5-Diamino-6-(5-phospho-D-ribosylamino)pyrimidin-4(3H)-one + 2 Orthophosphate (R00425, EC 3.5.4.25). Catalysed by 3,4-dihydroxy 2-butanone 4-phosphate synthase / GTP cyclohydrolase II: NONO_c51250, ribBA1 (NONO_c44980), ribBA2 (NONO_c58840).
GTP => (8S)-3',8-Cyclo-7,8-dihydroguanosine 5'-triphosphate. GTP + S-Adenosyl-L-methionine + Reduced acceptor <=> (8S)-3',8-Cyclo-7,8-dihydroguanosine 5'-triphosphate + 5'-Deoxyadenosine + L-Methionine + Acceptor (R09394, EC 4.1.99.22). Catalysed by GTP 3',8-cyclase: moaA (NONO_c19550).
Precursor Z => Molybdopterin. Precursor Z + 2 Thiocarboxy-[sulfur-carrier protein] <=> Molybdopterin + 2 Sulfur-carrier protein (R09395, EC 2.8.1.12). Catalysed by molybdopterin synthase catalytic subunit: moaE (NONO_c19520).
Adenylated molybdopterin => Molybdoenzyme molybdenum cofactor. Adenylated molybdopterin + Molybdate <=> Molybdoenzyme molybdenum cofactor + AMP + H2O (R09735, EC 2.10.1.1). Catalysed by molybdopterin molybdotransferase: moeA (NONO_c19540), NONO_c67680, NONO_c67000, NONO_c14610.
7,8-Dihydroneopterin => 7,8-Dihydroxanthopterin. 7,8-Dihydroneopterin + Oxygen <=> 7,8-Dihydroxanthopterin + Formate + Glycolaldehyde (R11037, EC 1.13.11.81). Catalysed by 7,8-dihydroneopterin aldolase/epimerase/oxygenase: folB.
7,8-Dihydroneopterin <=> 7,8-Dihydromonapterin (R11073, EC 5.1.99.8). Catalysed by 7,8-dihydroneopterin aldolase/epimerase/oxygenase: folB.
Dihydrofolate <=> Folate. Dihydrofolate + NAD+ <=> Folate + NADH + H+ (R02235, EC 1.5.1.3). Catalysed by dihydrofolate reductase: dfrA.
Folate => Tetrahydrofolate. Tetrahydrofolate + 2 NAD+ <=> Folate + 2 NADH + 2 H+ (R00937, EC 1.5.1.3). Catalysed by dihydrofolate reductase: dfrA.
Tetrahydrofolate <=> THF-L-glutamate. ATP + Tetrahydrofolate + L-Glutamate <=> ADP + Orthophosphate + THF-L-glutamate (R00942, EC 6.3.2.17). Catalysed by dihydrofolate synthase / folylpolyglutamate synthase: folC.
Folate => Tetrahydrofolate. Tetrahydrofolate + 2 NADP+ <=> Folate + 2 NADPH + 2 H+ (R00940, EC 1.5.1.3). Catalysed by dihydrofolate reductase: dfrA.
Dihydrofolate <=> Folate. Dihydrofolate + NADP+ <=> Folate + NADPH + H+ (R02236, EC 1.5.1.3). Catalysed by dihydrofolate reductase: dfrA.
Tetrahydrobiopterin => 4a-Hydroxytetrahydrobiopterin. L-Phenylalanine + Tetrahydrobiopterin + Oxygen <=> L-Tyrosine + 4a-Hydroxytetrahydrobiopterin (R07211, EC 1.14.16.1). Catalysed by phenylalanine-4-hydroxylase: NONO_c11100.
4a-Hydroxytetrahydrobiopterin => Dihydrobiopterin. 4a-Hydroxytetrahydrobiopterin <=> Dihydrobiopterin + H2O (R04734, EC 4.2.1.96). Catalysed by 4a-hydroxytetrahydrobiopterin dehydratase: NONO_c64700.
7,8-Dihydrobiopterin => Tetrahydrobiopterin. Tetrahydrobiopterin + NADP+ <=> 7,8-Dihydrobiopterin + NADPH + H+ (R11765, EC 1.5.1.3). Catalysed by dihydrofolate reductase: dfrA.
Chorismate => 4-Amino-4-deoxychorismate. Chorismate + L-Glutamine <=> 4-Amino-4-deoxychorismate + L-Glutamate (R01716, EC 2.6.1.85). Catalysed by para-aminobenzoate synthetase component II: trpG (NONO_c00350); para-aminobenzoate synthetase: NONO_c20750.
4-Amino-4-deoxychorismate => 4-Aminobenzoate. 4-Amino-4-deoxychorismate <=> 4-Aminobenzoate + Pyruvate (R05553, EC 4.1.3.38). Catalysed by 4-amino-4-deoxychorismate lyase: NONO_c06090.
THF-polyglutamate <=> THF-polyglutamate. ATP + THF-polyglutamate(n) + L-Glutamate <=> ADP + Orthophosphate + THF-polyglutamate(n+1) (R04241, EC 6.3.2.17). Catalysed by dihydrofolate synthase / folylpolyglutamate synthase: folC.
